Organism: Flavobacterium cutihirudinis. Proteins placed by automatic annotation (unreviewed entries).

Sub-pathway: glycine from L-serine
Step 1 of 1: glycine hydroxymethyltransferase (EC 2.1.2.1). Genes: glyA (BD847_0691, A0A3D9G0K3)
  (6R)-5,10-methylene-5,6,7,8-tetrahydrofolate + glycine + H2O = (6S)-5,6,7,8-tetrahydrofolate + L-serine [RHEA:15481]

Pathway: glycine biosynthesis (amino-acid biosynthesis) in Flavobacterium cutihirudinis.
